Organism: Pragia fontium 24613, genome GCF_001026985.1 (Gammaproteobacteria); 8 of 9 orthologous groups of one pathway present.

- FolE, GTP cyclohydrolase I (COG0302; EC 3.5.4.16): QQ39_RS10940 (WP_047781270.1, 222 aa)
- NIF3, GTP cyclohydrolase II (COG0327; EC 3.5.4.16): QQ39_RS07300 (WP_047780650.1, 252 aa)
- PhoA, Alkaline phosphatase (COG1785; EC 3.1.3.1): QQ39_RS12160 (WP_047781475.1, 585 aa)
- FolB, Dihydroneopterin aldolase (COG1539; EC 4.1.2.25): QQ39_RS14765 (WP_047781907.1, 119 aa)
- FolK, 7,8-dihydro-6-hydroxymethylpterin-pyrophosphokinase (COG0801; EC 2.7.6.3): QQ39_RS13430 (WP_047781676.1, 162 aa)
- FolP, Dihydropteroate synthase (COG0294; EC 2.5.1.15): QQ39_RS02380 (WP_047779814.1, 277 aa)
- FolC, Folylpolyglutamate synthase/Dihydrofolate synthase (COG0285; EC 6.3.2.12;EC 6.3.2.17): QQ39_RS12230 (WP_047781486.1, 426 aa)
- FolA, Dihydrofolate reductase (COG0262; EC 1.5.1.3): QQ39_RS04040 (WP_047780089.1, 160 aa)
Not found in this genome: FolE2 (COG1469)

Pathway or system: Folate biosynthesis.
